Organism: Hydrogenibacillus N12, genome GCF_019645935.1 (Bacilli); 11 of 20 orthologous groups of one pathway present.

- PurF, Glutamine phosphoribosylpyrophosphate amidotransferase (COG0034; EC 2.4.2.14): K2M58_RS05170 (WP_220678556.1, 459 aa)
- PurD, Phosphoribosylamine-glycine ligase (COG0151; EC 6.3.4.13): K2M58_RS01670 (WP_220678016.1, 477 aa)
- PurN, Folate-dependent phosphoribosylglycinamide formyltransferase (COG0299; EC 2.1.2.2): K2M58_RS01660 (WP_220678015.1, 229 aa)
- PurU, Formyltetrahydrofolate hydrolase (COG0788; EC 3.5.1.10): K2M58_RS01595 (WP_220678004.1, 294 aa)
- PurL1, Phosphoribosylformylglycinamidine (FGAM) synthase, synthetase domain (COG0046; EC 6.3.5.3): K2M58_RS01650 (WP_220678013.1, 788 aa)
- PurM, Phosphoribosylaminoimidazole (AIR) synthetase (COG0150; EC 6.3.3.1): K2M58_RS01655 (WP_220678014.1, 376 aa)
- PurK, Phosphoribosylaminoimidazole carboxylase (NCAIR synthetase) (COG0026; EC 6.3.4.18): K2M58_RS01575 (WP_220678002.1, 411 aa)
- PurC, Phosphoribosylaminoimidazole-succinocarboxamide (SAICAR) synthase (COG0152; EC 6.3.2.6): K2M58_RS12510 (WP_252393568.1, 253 aa)
- PurH, Phosphoribosylaminoimidazolecarboxamide formyltransferase (AICAR transformylase) (COG0138; EC 2.1.2.3): K2M58_RS01665 (WP_220678746.1, 527 aa)
- GuaB, IMP dehydrogenase/GMP reductase (COG0516; EC 1.1.1.205): K2M58_RS00040 (WP_220677808.1, 485 aa)
- GuaA2, GMP synthase, PP-ATPase domain/subunit (COG0519; EC 6.3.5.2): K2M58_RS05150 (WP_252393542.1, 328 aa)
Not found in this genome: PurT (COG0027), PurL2 (COG0047), PurS (COG1828), PurE (COG0041), PurB (COG0015), PurP (COG1759), PurO (COG3363), PurA (COG0104), GuaA1 (COG0518)

Pathway or system: Purine biosynthesis.
